L-proline degradation into L-glutamate in Phnomibacter ginsenosidimutans

Class: Amino-acid degradation. Proteins placed by automatic annotation (unreviewed entries).

Sub-pathway: L-glutamate from L-proline
Step 2 of 2: L-glutamate gamma-semialdehyde dehydrogenase (EC 1.2.1.88). Genes: pruA (GLV81_08170, A0A6I6G602)
  L-glutamate 5-semialdehyde + NAD(+) + H2O = L-glutamate + NADH + 2 H(+) [RHEA:30235]
